Pentose and glucuronate interconversion in Pseudotabrizicola algicola

Class: Carbohydrate metabolism. Proteins placed by automatic annotation (unreviewed entries).

Member: glucuronate isomerase (EC 5.3.1.12). Genes: uxaC (G3572_01090, A0A6B3RK29)
  D-glucuronate = D-fructuronate [RHEA:13049]
  aldehydo-D-galacturonate = keto-D-tagaturonate [RHEA:27702]
Member: mannonate dehydratase (EC 4.2.1.8). Genes: uxuA (G3572_01050, A0A6B3RFN4)
  D-mannonate = 2-dehydro-3-deoxy-D-gluconate + H2O [RHEA:20097]
